Organism: Nocardiopsis sinuspersici. Proteins placed by automatic annotation (unreviewed entries).

Member: anhydro-N-acetylmuramic acid kinase (EC 2.7.1.170). Genes: anmK (NOSIN_07325, A0A1V3BZ24)
  1,6-anhydro-N-acetyl-beta-muramate + ATP + H2O = N-acetyl-D-muramate 6-phosphate + ADP + H(+) [RHEA:24952]

Pathway: peptidoglycan recycling (cell wall biogenesis) in Nocardiopsis sinuspersici.
